DTDP-L-rhamnose biosynthesis in Cecembia lonarensis LW9

Class: Carbohydrate biosynthesis. Proteins placed by automatic annotation (unreviewed entries).

Member: dTDP-4-dehydrorhamnose 3,5-epimerase (EC 5.1.3.13). Genes: rfbC_2 (B879_02015, K1KYW7), rfbC_1 (B879_00112, K1LLQ1)
  dTDP-4-dehydro-6-deoxy-alpha-D-glucose = dTDP-4-dehydro-beta-L-rhamnose [RHEA:16969]
Member: dTDP-4-dehydrorhamnose reductase (EC 1.1.1.133). Genes: rmlD (B879_02805, K1KWP5)
  dTDP-beta-L-rhamnose + NADP(+) = dTDP-4-dehydro-beta-L-rhamnose + NADPH + H(+) [RHEA:21796]
